Organism: Oryza brachyantha
Source: MapMan bin assignment (PLAZA 5.0)

Genes assigned to this bin (1):
- OB05G16390

MapMan bin: Protein homeostasis > ubiquitin-proteasome system > ubiquitin-fold protein deconjugation > SUMO deconjugation > protease (SPF)
Identifier: 19.2.3.2.2
Parent bin: Protein homeostasis > ubiquitin-proteasome system > ubiquitin-fold protein deconjugation > SUMO deconjugation
